# Vesicle trafficking > post-Golgi trafficking > clathrin coated vesicle (CCV) machinery > TPLATE cargo co-adaptor complex > component EH

Organism: Calamus simplicifolius
Source: MapMan bin assignment (PLAZA 5.0)

Genes assigned to this bin (3):
- CALSI_Maker00007108
- CALSI_Maker00044774
- CALSI_Maker00002293

Identifier: 22.3.1.7.7
Parent bin: Vesicle trafficking > post-Golgi trafficking > clathrin coated vesicle (CCV) machinery > TPLATE cargo co-adaptor complex
